# Renin-angiotensin system - Chionomys nivalis (European snow vole)
KEGG pathway cnl04614
Organism: Chionomys nivalis (European snow vole) (Eukaryotes > Animals > Mammals > Rodents)
Derived from the reference map by orthology, which does not show that the pathway is active here.
Only part of this genome's gene assignments is listed here.
Class: Organismal Systems > Endocrine system

The renin-angiotensin system (RAS) is a peptidergic system with endocrine characteristics regarding to the regulation of the blood pressure and hydro-electrolytic balance. In the classical RAS, the enzyme renin cleaves its substrate angiotensinogen (Agt) forming the decapeptide angiotensin I that is in turn cleaved by angiotensin-converting enzyme (ACE) to produce the angiotensin II (Ang II), a key player of this system. Ang II activates its AT1 receptor (AT1R), the principal receptor that mediates the majority of the known actions of Ang II in the kidney, including vasoconstriction, renal sodium (Na+) reabsorption, and aldosterone secretion, increasing blood pressure and contributing to the development of hypertension. In addition to (ACE)/Ang II/AT1R and AT2R axis, other signaling pathways in the RAS, such as ACE2/angiotensin-(1-7)/Mas and Ang IV/IRAP, and other active peptide of the RAS, with physiological relevance as Ang III, Ang A and alamandine, are now widely recognized.

[Interactions and regulation (reference wiring, genes placed by orthology)]
- Angiotensin II activates Agtr2 and Agtr1/130885854 [AGTR1].
- Angiotensin A activates Agtr2 and Agtr1/130885854 [AGTR1].
- Angiotensin III activates Agtr2 and Agtr1/130885854 [AGTR1].

[Genes]
- Prcp (130865234): lysosomal Pro-X carboxypeptidase [K01285; EC 3.4.16.2]
- Prep (130870300): prolyl oligopeptidase [K01322; EC 3.4.21.26]
- Mme (130865879): neprilysin [K01389; EC 3.4.24.11]
- Agtr1 (130865968): angiotensin II receptor type 1 [K04166]
- 130885854: angiotensin II receptor type 1 [K04166]
- Agtr2 (130868621): angiotensin II receptor type 2 [K04167]
- Cpa3 (130865967): carboxypeptidase A3 [K08780; EC 3.4.17.1]
- Agt (130863902): angiotensinogen [K09821]
- Anpep (130865217): aminopeptidase N [K11140; EC 3.4.11.2]
- Ctsa (130881897): cathepsin A (carboxypeptidase C) [K13289; EC 3.4.16.5]
- Atp6ap2 (130867561): renin receptor [K19514]
- 130871907: renin receptor [K19514]
